KPNA3: predicted functional interactions
Reactome functional interaction network. Organism: Homo sapiens.

KPNA3 has a predicted functional interaction (classifier score) with ATG16L1 (0.91), CSE1L (0.90), HSP90B1 (0.89), ILF3 (0.89), IPO8 (0.92), IPO9 (0.91), KPNA1 (0.98), KPNA2 (0.94), KPNA4 (0.96), KPNA5 (0.88), KPNA6 (0.96), KPNA7 (0.92), KPNB1 (0.99), MDM4 (0.89), MVP (0.94), NPM1 (0.91), RAN (0.90), SENP2 (0.89), TNPO1 (0.93), XPO6 (0.90).